Organism: Exiguobacterium chiriqhucha RW-2. Proteins placed by automatic annotation (unreviewed entries).

Sub-pathway: D-glyceraldehyde 3-phosphate and acetaldehyde from 2-deoxy-alpha-D-ribose 1-phosphate
Step 2 of 2: deoxyribose-phosphate aldolase (EC 4.1.2.4). Genes: deoC (M467_14155, U1LLH6)
  2-deoxy-D-ribose 5-phosphate = D-glyceraldehyde 3-phosphate + acetaldehyde [RHEA:12821]

Pathway: 2-deoxy-D-ribose 1-phosphate degradation (carbohydrate degradation) in Exiguobacterium chiriqhucha RW-2.
